Pathway: Selenocompound metabolism - Pantoea eucalypti
KEGG pathway pey00450
Organism: Pantoea eucalypti (Prokaryotes > Bacteria > Enterobacteria > Pantoea)
Projected from a reference pathway through KEGG orthologs, so not all of it need apply to this organism.
Class: Metabolism > Metabolism of other amino acids

Reactions:
- L-Selenocysteine => L-Alanine + Hydrogen selenide. L-Selenocysteine + Reduced acceptor <=> Hydrogen selenide + L-Alanine + Acceptor (R03599, EC 4.4.1.16). Catalysed by cysteine desulfurase / selenocysteine lyase: sufS (EE896_10565).
- L-Seryl-tRNA(Sec) + Selenophosphoric acid => L-Selenocysteinyl-tRNA(Sec). L-Seryl-tRNA(Sec) + Selenophosphoric acid <=> L-Selenocysteinyl-tRNA(Sec) + Orthophosphate (R08219, EC 2.9.1.1). Catalysed by L-seryl-tRNA(Ser) seleniumtransferase: EE896_02810.
- Selenate => Adenylyl selenate. ATP + Selenate <=> Diphosphate + Adenylyl selenate (R04929, EC 2.7.7.4). Catalysed by sulfate adenylyltransferase subunit 1: cysN (EE896_04270); sulfate adenylyltransferase subunit 2: cysD (EE896_04265).
- L-Selenocysteine => L-Selenocystathionine. O-Phosphorylhomoserine + L-Selenocysteine <=> L-Selenocystathionine + Orthophosphate (R04944, EC 2.5.1.48). Catalysed by cystathionine gamma-synthase: metB (EE896_00880).
- L-Selenocystathionine => Selenohomocysteine. L-Selenocystathionine + H2O <=> Selenohomocysteine + Ammonia + Pyruvate (R04941, EC 4.4.1.13). Catalysed by cysteine-S-conjugate beta-lyase: metC (EE896_03305); cysteine-S-conjugate beta-lyase: EE896_08085, EE896_10065.
- Selenohomocysteine => L-Selenomethionine. Selenohomocysteine + 5-Methyltetrahydropteroyltri-L-glutamate <=> L-Selenomethionine + Tetrahydropteroyltri-L-glutamate (R09365, EC 2.1.1.13, 2.1.1.14). Catalysed by 5-methyltetrahydrofolate--homocysteine methyltransferase: metH (EE896_17870); 5-methyltetrahydropteroyltriglutamate--homocysteine methyltransferase: EE896_20365, metE (EE896_18190).
- L-Selenomethionine => Methaneselenol. L-Selenomethionine + H2O <=> Methaneselenol + Ammonia + 2-Oxobutanoate (R04770, EC 4.4.1.11). Catalysed by methionine-gamma-lyase: EE896_15745.
- L-Selenomethionine => Selenomethionyl-tRNA(Met). ATP + L-Selenomethionine + tRNA(Met) <=> AMP + Diphosphate + Selenomethionyl-tRNA(Met) (R04773, EC 6.1.1.10). Catalysed by methionyl-tRNA synthetase: metG (EE896_06590).
- L-Selenocysteine => L-Selenocystathionine. O-Succinyl-L-homoserine + L-Selenocysteine <=> L-Selenocystathionine + Succinate (R04946, EC 2.5.1.48). Catalysed by cystathionine gamma-synthase: metB.
- Selenite => Hydrogen selenide. Hydrogen selenide + 3 NADP+ + 3 H2O <=> Selenite + 3 NADPH + 5 H+ (R03596, EC 1.8.1.9). Catalysed by thioredoxin reductase (NADPH): trxB (EE896_12975).
- Methylselenic acid => Methaneselenol. 2 NADPH + 2 H+ + Methylselenic acid <=> 2 NADP+ + 2 H2O + Methaneselenol (R09372, EC 1.8.1.9). Catalysed by thioredoxin reductase (NADPH): trxB.
